Clusters of the STRING functional association network
Organism: Streptomyces hygroscopicus subsp. hygroscopicus

Mixed, incl. Glycosyl hydrolases family 43, and alpha-L-arabinofuranosidase activity: SHXM_02118, GCA_001553435_01755, GCA_001553435_01756, SHXM_04000, GCA_001553435_06110, SHXM_09467, SHXM_09054, SHXM_09060, SHXM_00353, GCA_001553435_06475, SHXM_00355, SHXM_00407
Mixed, incl. Beta-L-arabinofuranosidase, GH127, and Glycosyl hydrolases family 43: SHXM_02118, SHXM_04000, GCA_001553435_06110, SHXM_09467, SHXM_09054, SHXM_09060, SHXM_00407
Mixed, incl. Glycoside hydrolase family 18, catalytic domain, and Beta-hexosaminidase: SHXM_01347, SHXM_06764, SHXM_06533, SHXM_06534, SHXM_07618, SHXM_07991, GCA_001553435_02538, SHXM_02263, SHXM_02581, SHXM_02584, SHXM_03820, SHXM_03825, SHXM_04629, SHXM_04540, SHXM_08197, SHXM_08155, SHXM_04915, SHXM_04403, SHXM_04429, SHXM_03283, SHXM_04463, GCA_001553435_08145
Glycoside hydrolase family 18, catalytic domain, and Beta-hexosaminidase: SHXM_06764, SHXM_06533, SHXM_06534, SHXM_02263, SHXM_02584, SHXM_03820, SHXM_04629, SHXM_08197, SHXM_04915, SHXM_04403, SHXM_04429, SHXM_04463
Chitinase II, and Beta-hexosaminidase: SHXM_06533, SHXM_02263, SHXM_04629, SHXM_08197, SHXM_04915
Mixed, incl. Glucosidase activity, and Ricin-type beta-trefoil: SHXM_01347, SHXM_07618, SHXM_07991, GCA_001553435_02538, SHXM_03825
Mixed, incl. Peptidase S8, subtilisin-related, and Chromosome segregation: SHXM_01661, SHXM_02244, SHXM_02245, SHXM_06988, SHXM_06361, SHXM_06417, GCA_001553435_01438, SHXM_06498, SHXM_06531, SHXM_06532, GCA_001553435_01633, GCA_001553435_01938, SHXM_07566, SHXM_05685, GCA_001553435_02057, SHXM_05684, GCA_001553435_02480, SHXM_02570, SHXM_04155, SHXM_03387, SHXM_07271, SHXM_00671, SHXM_00761, GCA_001553435_04226, SHXM_04602, SHXM_04547, SHXM_05209, SHXM_04012, SHXM_03664, SHXM_09063, SHXM_09064, SSI12_STRHY, GCA_001553435_06566, GCA_001553435_06573, SHXM_05736, SHXM_05797, SHXM_08783, SHXM_00365, SHXM_03736, GCA_001553435_07781, SHXM_03150, GCA_001553435_07853, SHXM_07243, GCA_001553435_08114, SHXM_07245, SHXM_07247, SHXM_07251, SHXM_07252, SHXM_07238, SHXM_07237, SHXM_07236, SHXM_07235, SHXM_07234
Mixed, incl. Peptidase S8, subtilisin-related, and Chromosome segregation: SHXM_01661, SHXM_02244, SHXM_02245, SHXM_06988, SHXM_06361, SHXM_06417, GCA_001553435_01438, SHXM_06498, SHXM_06531, SHXM_06532, GCA_001553435_01633, GCA_001553435_01938, SHXM_07566, GCA_001553435_02480, SHXM_02570, SHXM_04155, SHXM_03387, SHXM_07271, SHXM_00671, SHXM_00761, GCA_001553435_04226, SHXM_04602, SHXM_04547, SHXM_05209, SHXM_04012, SHXM_03664, SHXM_09063, SHXM_09064, SSI12_STRHY, GCA_001553435_06566, GCA_001553435_06573, SHXM_05736, SHXM_05797, SHXM_00365, SHXM_03736, GCA_001553435_07781, SHXM_07243, GCA_001553435_08114, SHXM_07245, SHXM_07247, SHXM_07251, SHXM_07252, SHXM_07238, SHXM_07237, SHXM_07236, SHXM_07235, SHXM_07234
Mixed, incl. Peptidase S8, subtilisin-related, and FtsK domain: SHXM_01661, SHXM_06988, SHXM_06361, SHXM_06417, GCA_001553435_01438, SHXM_06498, SHXM_06531, SHXM_06532, GCA_001553435_01633, GCA_001553435_01938, SHXM_07566, SHXM_02570, SHXM_04155, SHXM_03387, SHXM_07271, SHXM_00761, SHXM_04547, SHXM_05209, SHXM_04012, SHXM_03664, SHXM_09063, SHXM_09064, SSI12_STRHY, GCA_001553435_06566, GCA_001553435_06573, SHXM_05736, SHXM_05797, SHXM_00365, SHXM_03736, GCA_001553435_07781, SHXM_07243, GCA_001553435_08114, SHXM_07245, SHXM_07247, SHXM_07251, SHXM_07252, SHXM_07238, SHXM_07237, SHXM_07236, SHXM_07235, SHXM_07234
Mixed, incl. Peptidase S8, subtilisin-related, and Bacterial Ig-like domain (group 3): SHXM_01661, SHXM_06988, SHXM_06361, GCA_001553435_01438, SHXM_06498, SHXM_06531, SHXM_06532, GCA_001553435_01633, GCA_001553435_01938, SHXM_07566, SHXM_02570, SHXM_04155, SHXM_03387, SHXM_00761, SHXM_04547, SHXM_05209, SHXM_04012, SHXM_03664, SHXM_09063, SHXM_09064, SSI12_STRHY, GCA_001553435_06566, GCA_001553435_06573, SHXM_05736, SHXM_05797, SHXM_00365, SHXM_03736
Mixed, incl. Peptidase S8, subtilisin-related, and Bacterial Ig-like domain (group 3): SHXM_01661, SHXM_06988, SHXM_06361, GCA_001553435_01438, SHXM_06531, SHXM_06532, GCA_001553435_01633, SHXM_07566, SHXM_02570, SHXM_04155, SHXM_03387, SHXM_00761, SHXM_05209, SHXM_03664, SSI12_STRHY, GCA_001553435_06566, SHXM_05736, SHXM_05797, SHXM_00365, SHXM_03736
Mixed, incl. Peptidase S8, subtilisin-related, and Bacterial Ig-like domain (group 3): SHXM_01661, SHXM_06988, SHXM_06361, GCA_001553435_01438, SHXM_07566, SHXM_02570, SHXM_04155, SHXM_03387, SHXM_05209, SSI12_STRHY, GCA_001553435_06566, SHXM_05736, SHXM_05797, SHXM_00365, SHXM_03736
Peptidase S8, subtilisin-related, and Bacterial Ig-like domain (group 3): SHXM_01661, SHXM_06988, SHXM_02570, SHXM_04155, SHXM_03387, SHXM_05209, GCA_001553435_06566, SHXM_05797, SHXM_00365, SHXM_03736
Bacterial Ig-like domain (group 3), and Peptidase S8, subtilisin, Asp-active site: SHXM_01661, SHXM_02570, SHXM_04155, SHXM_03387, SHXM_03736
Quinone, and Proton-conducting membrane transporter: nuoN, SHXM_06047, SHXM_06046, nuoK, SHXM_06044, nuoI, nuoH, SHXM_06041, nuoB, nuoA, nuoD-2
Mixed, incl. Integrin alpha chain, and Glycoside hydrolase, family 5: SHXM_06498, SHXM_04547, SHXM_09063, SHXM_09064, GCA_001553435_06573
Mixed, incl. Peptidase S8, subtilisin, His-active site, and FtsK domain: SHXM_07243, GCA_001553435_08114, SHXM_07245, SHXM_07251, SHXM_07252, SHXM_07238, SHXM_07237, SHXM_07236, SHXM_07235, SHXM_07234
Mixed, incl. Type VII secretion system peptidase S8A, mycosin, and Modulation by symbiont of host immune response: SHXM_07238, SHXM_07237, SHXM_07236, SHXM_07235, SHXM_07234
Mixed, incl. CAP domain, and Beta-lactamase superfamily domain: SHXM_02582, SHXM_02591, GCA_001553435_05089, GCA_001553435_05929, SHXM_00821, GCA_001553435_07658
Mixed, incl. Sialidase family, and F5/8 type C domain: SHXM_02115, SHXM_02116, SHXM_02117, SHXM_04285, SHXM_00926, SHXM_00924, SHXM_00920, SHXM_03802, SHXM_02791, SHXM_00458, SHXM_07470, SHXM_07471, SHXM_07475
Mixed, incl. Sialidase family, and C-type lectin fold: SHXM_04285, SHXM_00924, SHXM_00920, SHXM_03802, SHXM_02791, SHXM_00458
Mixed, incl. Glycosyl hydrolase family 92, and Glycoside hydrolase, family 2, immunoglobulin-like beta-sandwich: SHXM_02115, SHXM_02116, SHXM_02117, SHXM_07470, SHXM_07471, SHXM_07475
Mostly uncharacterized, incl. Triterpenoid metabolic process: GCA_001553435_07842, GCA_001553435_07843, GCA_001553435_07844, GCA_001553435_07845, GCA_001553435_07846, GCA_001553435_07847
Mixed, incl. Tetracyclin repressor-like, C-terminal domain (WHG), and SGNH hydrolase superfamily: GCA_001553435_06861, SHXM_00539, SHXM_00538, SHXM_00537, SHXM_00536, GCA_001553435_06866
Mixed, incl. Mismatch base pair DNA N-glycosylase activity, and SGNH hydrolase superfamily: SHXM_01681, SHXM_01682, SHXM_01683, SHXM_01685, SHXM_01686, SHXM_01687
Mixed, incl. Bacterial photosynthetic reaction centre, H-chain, C-terminal, and Six-hairpin glycosidase-like superfamily: SHXM_05224, SHXM_05223, SHXM_05222, SHXM_05221, SHXM_00812, SHXM_00813, SHXM_00814, SHXM_00815
Mixed, incl. Metallopeptidase activity, and Peptidase S1, PA clan, chymotrypsin-like fold: SHXM_01523, SHXM_01528, SHXM_07823, SHXM_07830, SHXM_07829, SHXM_06785, GCA_001553435_01049, GCA_001553435_01061, SHXM_07005, SHXM_07006, SHXM_07007, GCA_001553435_01293, GCA_001553435_01585, SHXM_09209, SHXM_05108, GCA_001553435_02348, GCA_001553435_02460, GCA_001553435_02557, SHXM_03548, SHXM_07333, SHXM_06030, SHXM_05082, GCA_001553435_04289, GCA_001553435_04296, SHXM_04590, SHXM_04589, SHXM_04588, SHXM_00613, GCA_001553435_04998, GCA_001553435_04999, GCA_001553435_05000, GCA_001553435_05001, SHXM_03993, GCA_001553435_05544, SHXM_04350, SHXM_04351, SHXM_04405, SHXM_04406, SHXM_03291, SHXM_03293, SHXM_08356, SHXM_02631, SHXM_02632, SHXM_02633, SHXM_02634, SHXM_02635, SHXM_01235, SHXM_01234, SHXM_08104, SHXM_01256, SHXM_03559, GCA_001553435_08075, GCA_001553435_08076, GCA_001553435_08190, SHXM_02016, SHXM_00906, SHXM_03336, SHXM_00919
Mixed, incl. Secreted, and Peptidase S1A, streptogrisin: SHXM_01523, SHXM_01528, SHXM_07823, SHXM_07830, SHXM_07829, SHXM_06785, GCA_001553435_01049, GCA_001553435_01061, SHXM_07005, SHXM_07006, SHXM_07007, GCA_001553435_01293, GCA_001553435_02348, SHXM_03548, SHXM_05082, GCA_001553435_04289, GCA_001553435_04296, SHXM_04590, SHXM_04589, SHXM_04588, SHXM_00613, SHXM_03993, SHXM_04350, SHXM_04351, SHXM_04405, SHXM_04406, SHXM_03291, SHXM_03293, SHXM_08356, SHXM_01234, SHXM_01256, GCA_001553435_08190, SHXM_02016, SHXM_00906, SHXM_03336, SHXM_00919
Mixed, incl. Secreted, and Peptidase S1A, streptogrisin: SHXM_01523, SHXM_01528, SHXM_06785, GCA_001553435_01049, GCA_001553435_01061, SHXM_07005, SHXM_07006, SHXM_07007, GCA_001553435_01293, GCA_001553435_02348, SHXM_03548, SHXM_05082, GCA_001553435_04289, GCA_001553435_04296, SHXM_00613, SHXM_03993, SHXM_04350, SHXM_04351, SHXM_04405, SHXM_04406, SHXM_03291, SHXM_03293, SHXM_08356, SHXM_01234, SHXM_01256, GCA_001553435_08190, SHXM_02016, SHXM_00906, SHXM_03336, SHXM_00919
Mixed, incl. FTP domain, and Peptidase S1A, streptogrisin: SHXM_01523, SHXM_01528, SHXM_06785, GCA_001553435_01049, GCA_001553435_01061, SHXM_07005, SHXM_07006, SHXM_07007, GCA_001553435_02348, SHXM_03548, SHXM_05082, GCA_001553435_04289, SHXM_00613, SHXM_03993, SHXM_04405, SHXM_04406, SHXM_03291, SHXM_03293, SHXM_08356, GCA_001553435_08190, SHXM_02016, SHXM_00906, SHXM_03336, SHXM_00919
Mixed, incl. FTP domain, and Peptidase S1A, streptogrisin: SHXM_01528, SHXM_06785, GCA_001553435_01049, GCA_001553435_01061, SHXM_07005, SHXM_07006, SHXM_07007, GCA_001553435_02348, SHXM_03548, SHXM_05082, SHXM_00613, SHXM_03291, SHXM_03293, GCA_001553435_08190, SHXM_02016, SHXM_00906, SHXM_03336, SHXM_00919
Mixed, incl. FTP domain, and Peptidase S1A, streptogrisin: SHXM_06785, GCA_001553435_01061, SHXM_07005, SHXM_07006, SHXM_07007, GCA_001553435_02348, SHXM_03548, SHXM_05082, SHXM_03291, SHXM_03293, SHXM_00906
Peptidase S1A, streptogrisin, and Beta-1,3-glucanase: SHXM_03548, SHXM_05082, SHXM_03291, SHXM_03293, SHXM_00906
FTP domain, and Peptidase M7, snapalysin: SHXM_06785, GCA_001553435_01061, SHXM_07005, SHXM_07006, SHXM_07007
Mixed, incl. Beta-1,3-glucanase, and His-Me finger superfamily: SHXM_01528, GCA_001553435_01049, SHXM_00613, GCA_001553435_08190, SHXM_02016, SHXM_03336, SHXM_00919
Mixed, incl. Omega peptidase activity, and Peptidase M7, snapalysin: SHXM_01523, GCA_001553435_04289, SHXM_03993, SHXM_04405, SHXM_04406, SHXM_08356
Mixed, incl. CocE/Serine esterase, and Peptidase M6-like, domain: GCA_001553435_01293, GCA_001553435_04296, SHXM_04350, SHXM_04351, SHXM_01234, SHXM_01256
Mixed, incl. Metalloexopeptidase activity, and Peptidase S1A, chymotrypsin family: GCA_001553435_01585, SHXM_09209, SHXM_05108, GCA_001553435_02460, GCA_001553435_02557, SHXM_07333, SHXM_06030, GCA_001553435_04998, GCA_001553435_04999, GCA_001553435_05000, GCA_001553435_05001, GCA_001553435_05544, SHXM_02631, SHXM_02632, SHXM_02633, SHXM_02634, SHXM_02635, SHXM_01235, SHXM_08104, SHXM_03559, GCA_001553435_08075, GCA_001553435_08076
Mixed, incl. Peptidase S1A, chymotrypsin family, and Metalloexopeptidase activity: SHXM_09209, SHXM_05108, GCA_001553435_02557, SHXM_07333, SHXM_06030, GCA_001553435_05544, SHXM_02631, SHXM_02632, SHXM_02633, SHXM_02634, SHXM_02635, SHXM_01235, SHXM_03559, GCA_001553435_08075, GCA_001553435_08076
Peptidase S1A, chymotrypsin family, and Metallocarboxypeptidase activity: SHXM_09209, SHXM_05108, SHXM_07333, SHXM_02633, SHXM_03559
